Organism: Candidatus Thorarchaeota archaeon bin27, genome GCA_020348985.1 (Asgardarchaeota); 5 of 7 orthologous groups of one pathway present.

- NrdD, Anaerobic ribonucleoside-triphosphate reductase (COG1328; EC 1.1.98.6): JSW61_12350 (UCE09745.1, 714 aa)
- Dcd, dCTP deaminase (COG0717; EC 3.5.4.13): JSW61_09430 (UCE09190.1, 181 aa)
- Dut, dUTP pyrophosphatase (dUTPase) (COG0756; EC 3.6.1.23): JSW61_02690 (UCE10852.1, 147 aa)
- ThyA, Thymidylate synthase (COG0207; EC 2.1.1.45): JSW61_12360 (UCE09747.1, 207 aa)
- Tmk, Thymidylate kinase (COG0125; EC 2.7.4.9): JSW61_12690 (UCE09811.1, 211 aa)
Not found in this genome: Dut2 (COG4508), ThyX (COG1351)

Pathway or system: Thymidylate biosynthesis.
